MapMan bin: Cell cycle organisation > germline development > gamete fusion
Species: Cenchrus purpureus
Database: MapMan bin assignment (PLAZA 5.0)
Identifier: 13.7.2
Parent bin: Cell cycle organisation > germline development
Child terms with annotated genes: Cell cycle organisation > germline development > gamete fusion > gamete membrane fusogen (HAP2) (3); Cell cycle organisation > germline development > gamete fusion > gamete fusion factor (DMP8-9) (1); Cell cycle organisation > germline development > gamete fusion > gamete adhesion factor (GEX2) (2); Cell cycle organisation > germline development > gamete fusion > gamete interaction factor (EC1) (7)

Cell cycle organisation > germline development > gamete fusion > gamete membrane fusogen (HAP2) (3):
- GWHGAORA008995
- GWHGAORA024054
- GWHGAORA047283

Cell cycle organisation > germline development > gamete fusion > gamete fusion factor (DMP8-9) (1):
GWHGAORA016725

Cell cycle organisation > germline development > gamete fusion > gamete adhesion factor (GEX2) (2):
GWHGAORA047679, GWHGAORA008079

Cell cycle organisation > germline development > gamete fusion > gamete interaction factor (EC1) (7):
- GWHGAORA005341
- GWHGAORA022733
- GWHGAORA027220
- GWHGAORA040087
- GWHGAORA048937
- GWHGAORA049015
- GWHGAORA055646
